Organism: Rothia nasimurium. Proteins placed by automatic annotation (unreviewed entries).

Member: cytochrome-c oxidase (EC 7.1.1.9). Genes: A7979_00265 (A0A1Y1RQC7)
  4 Fe(II)-[cytochrome c] + O2 + 8 H(+)(in) = 4 Fe(III)-[cytochrome c] + 2 H2O + 4 H(+)(out) [RHEA:11436]

Pathway: oxidative phosphorylation (energy metabolism) in Rothia nasimurium.
